MapMan bin: RNA processing > pre-mRNA splicing > spliceosome-associated non-snRNP MOS4-associated complex (MAC) > associated components > component Prp17
Species: Anthoceros agrestis
Database: MapMan bin assignment (PLAZA 5.0)
Identifier: 16.2.5.2.11
Parent bin: RNA processing > pre-mRNA splicing > spliceosome-associated non-snRNP MOS4-associated complex (MAC) > associated components

Genes assigned to this bin (1):
- AagrBONN_evm.TU.Sc2ySwM_228.161
